Pathway: Hippo signaling pathway - fly - Rhinolophus ferrumequinum (greater horseshoe bat)
KEGG pathway rfq04391
Organism: Rhinolophus ferrumequinum (greater horseshoe bat) (Eukaryotes > Animals > Mammals > Chiroptera)
Genes are placed on KEGG's reference pathway by orthology. The organism may not use every step.
Class: Environmental Information Processing > Signal transduction

Hippo signaling is an evolutionarily conserved signaling pathway that controls organ size during development from flies to humans. The core of the drosophila pathway is a kinase cascade consisting of four proteins including Hippo, Salvador, Warts and Mats. Upon activation by stimuli such as high cell density in cell culture, the Hippo pathway kinase cascade phosphorylates and inhibits the transcriptional co-activator Yorkie, thereby promoting cell apoptosis and restricting organ size overgrowth. When the Hippo pathway is inactivated, Yorkie translocates into the nucleus to bind to transcriptional factors to promote cell growth and proliferation.

[Interactions and regulation (reference wiring, genes placed by orthology)]
FJX1 inhibits DCHS1/DCHS2.
DCHS1/DCHS2 binds FAT4.
CSNK1E activates FAT4 by phosphorylation.
LIX1L activates FAT4.
LLGL1/LLGL2 inhibits PRKCI.
PRKCI indirectly activates RASSF2/RASSF4.
RASSF2/RASSF4 inhibits STK3.
STK3 activates LATS1/LATS2 and MOB1B/MOB1A by phosphorylation.
LATS1/LATS2 inhibits YAP1 by phosphorylation.
ACTG1/ACTB indirectly inhibits LATS1/LATS2.
RERE binds FAT4.
FJX1 activates FAT4.
TP63 activates STK3.
MAPK9 group (MAPK9, MAPK10, MAPK8, 117026302 [JNK]) indirectly inhibits LATS1/LATS2.
NF2/117034961 [NF2] binds WWC1.
NF2/117034961 [NF2] activates SAV1.
WWC1 activates SAV1.
The complex of YAP1 + TEAD3 group (TEAD3, TEAD4, TEAD1, TEAD2) induces expression of CCNE2/CCNE1, MYC, WWC1, FJX1, CRB1/CRB2 and WNT1.
CRB1/CRB2 binds CRB1/CRB2.
AJUBA/WTIP/LIMD1 inhibits SAV1 and LATS1/LATS2.
LLGL1/LLGL2 indirectly inhibits YAP1.
The complex of TSHZ1/TSHZ2/TSHZ3 + YAP1 induces expression of MYC.

[Genes]
WNT1 (117029017): proto-oncogene Wnt-1 [K03209]
PPP2R1B (117030068): serine/threonine-protein phosphatase 2A 65 kDa regulatory subunit A beta isoform isoform X1 [K03456]
PPP2R1A (117034671): serine/threonine-protein phosphatase 2A 65 kDa regulatory subunit A alpha isoform [K03456]
PARD3 (117022147): partitioning defective 3 homolog isoform X1 [K04237]
PPP2R2B (117016963): serine/threonine-protein phosphatase 2A 55 kDa regulatory subunit B beta isoform isoform X1 [K04354]
PPP2R2C (117022414): protein phosphatase 2, regulatory subunit B, gamma isoform X1 [K04354]
PPP2R2D (117035815): serine/threonine-protein phosphatase 2A 55 kDa regulatory subunit B delta isoform isoform X1 [K04354]
PPP2R2A (117038009): serine/threonine-protein phosphatase 2A 55 kDa regulatory subunit B alpha isoform [K04354]
MYC (117034063): myc proto-oncogene protein [K04377]
PPP2CA (117016687): serine/threonine-protein phosphatase 2A catalytic subunit alpha isoform [K04382; EC 3.1.3.16]
PPP2CB (117021745): serine/threonine-protein phosphatase 2A catalytic subunit beta isoform [K04382; EC 3.1.3.16]
STK3 (117033917): serine/threonine-protein kinase 3 [K04412]
MAPK9 (117016634): mitogen-activated protein kinase 9 isoform X1 [K04440; EC 2.7.11.24]
MAPK10 (117022220): mitogen-activated protein kinase 10 isoform X1 [K04440; EC 2.7.11.24]
117026302: mitogen-activated protein kinase 8-like [K04440; EC 2.7.11.24]
MAPK8 (117035933): mitogen-activated protein kinase 8 isoform X1 [K04440; EC 2.7.11.24]
SMAD1 (117038270): mothers against decapentaplegic homolog 1 [K04676]
RERE (117027801): arginine-glutamic acid dipeptide repeats protein [K05628]
ACTG1 (117013189): actin, cytoplasmic 2 [K05692]
ACTB (117016810): actin, cytoplasmic 1 [K05692]
PRKCI (117012516): protein kinase C iota type [K06069; EC 2.7.11.13]
PALS1 (117023469): MAGUK p55 subfamily member 5 [K06091]
PARD6G (117011950): partitioning defective 6 homolog gamma [K06093]
PARD6B (117016258): partitioning defective 6 homolog beta isoform X1 [K06093]
PARD6A (117035123): partitioning defective 6 homolog alpha isoform X1 [K06093]
LLGL1 (117012814): lethal(2) giant larvae protein [K06094]
LLGL2 (117013353): lethal(2) giant larvae protein [K06094]
MPDZ (117031910): multiple PDZ domain protein [K06095]
CCNE2 (117033712): LOW QUALITY PROTEIN: G1/S-specific cyclin-E2 [K06626]
CCNE1 (117034270): G1/S-specific cyclin-E1 isoform X1 [K06626]
YWHAE (117013260): 14-3-3 protein epsilon isoform X1 [K06630]
MOB1B (117022258): MOB kinase activator 1 [K06685]
MOB1A (117033078): MOB kinase activator 1 [K06685]
LATS1 (117018038): serine/threonine-protein kinase LATS1 [K08791; EC 2.7.11.1]
LATS2 (117021322): serine/threonine-protein kinase LATS2 [K08791; EC 2.7.11.1]
CSNK1E (117028606): casein kinase I isoform X1 [K08960; EC 2.7.11.1]
TSHZ1 (117011820): teashirt [K09236]
TSHZ2 (117015896): teashirt [K09236]
TSHZ3 (117035536): teashirt [K09236]
TEAD3 (117018769): transcriptional enhancer factor [K09448]
TEAD4 (117029153): transcriptional enhancer factor [K09448]
TEAD1 (117030027): transcriptional enhancer factor [K09448]
TEAD2 (117034772): transcriptional enhancer factor [K09448]
RASSF2 (117015887): Ras association domain-containing protein 2/4 [K09851]
RASSF4 (117036065): Ras association domain-containing protein 2/4 [K09851]
TP63 (117013152): tumor protein p63 [K10149]
DLG1 (117034744): disks large homolog 1 isoform X1 [K12076]
SCRIB (117033830): protein scribble [K16175]
YWHAB (117015612): 14-3-3 protein beta/alpha [K16197]
YWHAQ (117033201): 14-3-3 protein theta [K16197]
YWHAZ (117033560): 14-3-3 protein zeta/delta [K16197]
DCHS1 (117030273): protocadherin-16/23 [K16507]
DCHS2 (117037499): protocadherin-16/23 [K16507]
FAT4 (117037601): protocadherin Fat 4 [K16669]
LIX1L (117014284): LIX1-like protein [K16673]
FJX1 (117030226): four-jointed box protein 1 [K16674]
ZDHHC14 (117017866): probable palmitoyltransferase ZDHHC14 isoform X1 [K16675; EC 2.3.1.225]
ZDHHC18 (117027553): palmitoyltransferase ZDHHC18 [K16675; EC 2.3.1.225]
LPP (117032041): lipoma-prefererred partner [K16676]
CRB1 (117018424): protein crumbs [K16681]
CRB2 (117031681): protein crumbs [K16681]
AJUBA (117023909): LIM domain-containing protein ajuba [K16682]
WTIP (117034559): Wilms tumor protein 1-interacting protein isoform X1 [K16682]
LIMD1 (117036873): LIM domain-containing protein 1 [K16682]
NF2 (117017413): merlin [K16684]
117034961: merlin [K16684]
WWC1 (117016700): protein KIBRA [K16685]
SAV1 (117023936): scaffold protein salvador [K16686]
YAP1 (117030193): transcriptional coactivator YAP1 [K16687]
DLG5 (117036175): discs large protein 5 [K24050]
